Pseudomonas sp. McL0111

Carbohydrate-active enzymes of this genome, by CAZy family (locus or protein name [GenBank protein]).
Taxonomy ID: 3457357
Lineage: cellular organisms; Bacteria; Pseudomonadati; Pseudomonadota; Gammaproteobacteria; Pseudomonadales; Pseudomonadaceae; Pseudomonas; unclassified Pseudomonas
Glycoside Hydrolases (GH) in 31 proteins; GlycosylTransferases (GT) in 51 proteins; Polysaccharide Lyases (PL) in 3 proteins; Carbohydrate Esterases (CE) in 4 proteins; Auxiliary Activitys (AA) in 1 proteins; Carbohydrate-Binding Modules (CBM) in 8 proteins

GH3 (2): ACTWLJ_00345 (BglX) [YAC32001.1]; ACTWLJ_16675 (NagZ) [YAC29670.1]
GH13 (3): ACTWLJ_20275 [YAC30341.1]; ACTWLJ_20220 (TreS) [YAC30332.1]; ACTWLJ_20215 [YAC30331.1]
GH15 (1): ACTWLJ_26085 [YAC31419.1]
GH17 (1): ACTWLJ_27610 [YAC31697.1]
GH17+GT2 (1): ACTWLJ_01370 [YAC32195.1]
GH18 (1): ACTWLJ_18170 [YAC29945.1]
GH19 (3): ACTWLJ_26840 [YAC31559.1]; ACTWLJ_00960 [YAC32119.1]; ACTWLJ_07715 [YAC33381.1]
GH23 (3): ACTWLJ_01855 (MltF) [YAC32285.1]; ACTWLJ_16610 [YAC29657.1]; ACTWLJ_15715 [YAC29486.1]
GH23+CBM50+CBM50 (1): ACTWLJ_18995 [YAC30105.1]
GH33 (1): ACTWLJ_23610 [YAC30950.1]
GH50 (1): ACTWLJ_00685 [YAC32069.1]
GH73 (1): ACTWLJ_28140 (FlgJ) [YAC31800.1]
GH77 (1): ACTWLJ_20280 (MalQ) [YAC30342.1]
GH102 (1): ACTWLJ_09160 (MltA) [YAC33657.1]
GH103 (2): ACTWLJ_10770 [YAC33964.1]; ACTWLJ_10735 (MltB) [YAC33958.1]
GH186 (2): ACTWLJ_05050 [YAC32886.1]; ACTWLJ_01665 [YAC32248.1]
GHnc (2): ACTWLJ_22265 [YAC30706.1]; ACTWLJ_16800 [YAC29695.1]
GT2 (12): ACTWLJ_04525 [YAC32789.1]; ACTWLJ_28835 [YAC31934.1]; ACTWLJ_20245 [YAC30337.1]; ACTWLJ_23420 [YAC30917.1]; ACTWLJ_21240 (ArnC) [YAC30515.1]; ACTWLJ_04745 [YAC32828.1]; ACTWLJ_02065 (Alg8) [YAC32327.1]; ACTWLJ_28080 [YAC31788.1]; ACTWLJ_05045 (MdoH) [YAC32885.1]; ACTWLJ_17710 [YAC29854.1]; ACTWLJ_06040 (PgaC) [YAC33073.1]; ACTWLJ_17715 [YAC29855.1]
GT2+GT2+GT4 (1): ACTWLJ_28125 [YAC31797.1]
GT2+GTnc (1): ACTWLJ_20660 [YAC30411.1]
GT4 (12): ACTWLJ_02430 [YAC32398.1]; ACTWLJ_13620 [YAC34500.1]; ACTWLJ_17725 [YAC29857.1]; ACTWLJ_15600 [YAC29465.1]; ACTWLJ_16815 [YAC29698.1]; ACTWLJ_07160 [YAC33274.1]; ACTWLJ_07135 [YAC33271.1]; ACTWLJ_07130 [YAC33270.1]; ACTWLJ_07165 [YAC33275.1]; ACTWLJ_04560 [YAC32796.1]; ACTWLJ_15595 [YAC29464.1]; ACTWLJ_07125 [YAC33269.1]
GT5 (1): ACTWLJ_20290 (GlgA) [YAC30344.1]
GT9 (2): ACTWLJ_04570 (WaaF) [YAC32798.1]; ACTWLJ_04565 (WaaC) [YAC32797.1]
GT19 (1): ACTWLJ_01250 (LpxB) [YAC32171.1]
GT28 (1): ACTWLJ_12325 (MurG) [YAC34251.1]
GT30 (1): ACTWLJ_04450 (WaaA) [YAC32774.1]
GT35 (1): ACTWLJ_05175 [YAC32908.1]
GT44 (2): ACTWLJ_03845 [YAC32657.1]; ACTWLJ_03850 [YAC32658.1]
GT51 (3): ACTWLJ_04890 [YAC32856.1]; ACTWLJ_11640 (MrcB) [YAC34130.1]; ACTWLJ_08855 (MtgA) [YAC33596.1]
GT83 (2): ACTWLJ_21275 (ArnT) [YAC30520.1]; ACTWLJ_21225 (ArnT) [YAC30512.1]
GT104 (1): ACTWLJ_15945 (EarP) [YAC29531.1]
GT119 (2): ACTWLJ_12320 (FtsW) [YAC34250.1]; ACTWLJ_10730 (RodA) [YAC34722.1]
GT121 (1): ACTWLJ_17720 [YAC29856.1]
GTnc (4): ACTWLJ_04490 [YAC32782.1]; ACTWLJ_22210 [YAC30695.1]; ACTWLJ_22485 (NfrB) [YAC30746.1]; ACTWLJ_28055 (PseG) [YAC31783.1]
PL5 (1): ACTWLJ_02095 [YAC32333.1]
PL7 (2): ACTWLJ_09230 [YAC33671.1]; ACTWLJ_20710 [YAC30420.1]
CE4 (1): ACTWLJ_27075 (PuuE) [YAC31603.1]
CE4+GH153 (1): ACTWLJ_06045 (PgaB) [YAC33074.1]
CE9 (1): ACTWLJ_01820 (NagA) [YAC32279.1]
CE11 (1): ACTWLJ_12355 (LpxC) [YAC34257.1]
AA10 (1): ACTWLJ_18165 [YAC29944.1]
CBM48+GH13 (3): ACTWLJ_20225 (GlgB) [YAC30333.1]; ACTWLJ_20265 (GlgX) [YAC30339.1]; ACTWLJ_20285 (TreZ) [YAC30343.1]
CBM50 (4): ACTWLJ_01165 [YAC32156.1]; ACTWLJ_05540 (LysM) [YAC34691.1]; ACTWLJ_04295 [YAC34683.1]; ACTWLJ_06820 [YAC33215.1]